# Phytohormone action > signalling peptides > NCRP (non-cysteine-rich-peptide) category > TDL-peptide activity

Organism: Asparagus officinalis
Source: MapMan bin assignment (PLAZA 5.0)

Phytohormone action > signalling peptides > NCRP (non-cysteine-rich-peptide) category > TDL-peptide activity > TDL-peptide receptor (EMS1/MSP1) (1):
evm.TU.AsparagusV1_04.2511.V1.1

Identifier: 11.10.1.7
Parent bin: Phytohormone action > signalling peptides > NCRP (non-cysteine-rich-peptide) category
Child terms with annotated genes: Phytohormone action > signalling peptides > NCRP (non-cysteine-rich-peptide) category > TDL-peptide activity > TDL-peptide receptor (EMS1/MSP1) (1)
